Pathway: Butanoate metabolism - Auricularia subglabra
KEGG pathway adl00650
Organism: Auricularia subglabra (Eukaryotes > Fungi > Basidiomycetes > Agaricomycetes)
The steps and any description are KEGG's general ones. This genome's genes are matched to them by orthology.
Class: Metabolism > Carbohydrate metabolism

GABA (gamma-Aminobutyrate) shunt (module M00027, complete in this genome):
(1) L-Glutamate => 4-Aminobutanoate. L-Glutamate <=> 4-Aminobutanoate + CO2 (R00261, EC 4.1.1.15). Catalysed by glutamate decarboxylase: AURDEDRAFT_117124.
(2) 4-Aminobutanoate <=> Succinate semialdehyde. 4-Aminobutanoate + 2-Oxoglutarate <=> Succinate semialdehyde + L-Glutamate (R01648, EC 2.6.1.19). Catalysed by 4-aminobutyrate aminotransferase: AURDEDRAFT_111128.
(3) Succinate semialdehyde => Succinate. Succinate semialdehyde + NAD+ + H2O <=> Succinate + NADH + H+ (R00713, EC 1.2.1.16). Catalysed by succinate-semialdehyde dehydrogenase / glutarate-semialdehyde dehydrogenase: AURDEDRAFT_110448. Alternatively: Succinate semialdehyde + NADP+ + H2O <=> Succinate + NADPH + H+ (R00714, EC 1.2.1.16, 1.2.1.79). Catalysed by succinate-semialdehyde dehydrogenase / glutarate-semialdehyde dehydrogenase: AURDEDRAFT_110448.

Ketone body biosynthesis, acetyl-CoA => acetoacetate/3-hydroxybutyrate/acetone (module M00088, partly present):
(1) Acetyl-CoA <=> Acetoacetyl-CoA. 2 Acetyl-CoA <=> CoA + Acetoacetyl-CoA (R00238, EC 2.3.1.9). Catalysed by acetyl-CoA C-acetyltransferase: AURDEDRAFT_110683.
(2) Acetoacetyl-CoA + Acetyl-CoA => (S)-3-Hydroxy-3-methylglutaryl-CoA. (S)-3-Hydroxy-3-methylglutaryl-CoA + CoA <=> Acetyl-CoA + H2O + Acetoacetyl-CoA (R01978, EC 2.3.3.10). Catalysed by hydroxymethylglutaryl-CoA synthase: AURDEDRAFT_86281.
(3) (S)-3-Hydroxy-3-methylglutaryl-CoA => Acetoacetate + Acetyl-CoA. (S)-3-Hydroxy-3-methylglutaryl-CoA <=> Acetyl-CoA + Acetoacetate (R01360, EC 4.1.3.4). Catalysed by hydroxymethylglutaryl-CoA lyase: AURDEDRAFT_82983.
(4) Acetoacetate <=> (R)-3-Hydroxybutanoate. Reaction R01361. No gene is listed for this step.
(5) From the product of step 3: Acetoacetate => Acetone. Reaction R01366. No gene is listed for this step.

Further reactions:
Acetoacetate <=> Acetoacetyl-CoA. Succinyl-CoA + Acetoacetate <=> Succinate + Acetoacetyl-CoA (R00410, EC 2.8.3.5). Catalysed by 3-oxoacid CoA-transferase: AURDEDRAFT_110844.
Pyruvate => (S)-2-Acetolactate. (S)-2-Acetolactate + CO2 <=> 2 Pyruvate (R00226, EC 2.2.1.6). Catalysed by acetolactate synthase I/II/III large subunit: AURDEDRAFT_110911; acetolactate synthase I/III small subunit: AURDEDRAFT_111206.
Crotonoyl-CoA <=> (S)-3-Hydroxybutanoyl-CoA. (S)-3-Hydroxybutanoyl-CoA <=> Crotonoyl-CoA + H2O (R03026, EC 4.2.1.17). Catalysed by enoyl-CoA hydratase: AURDEDRAFT_143741, AURDEDRAFT_89455.
(S)-3-Hydroxybutanoyl-CoA <=> Acetoacetyl-CoA. (S)-3-Hydroxybutanoyl-CoA + NADP+ <=> Acetoacetyl-CoA + NADPH + H+ (R01976, EC 1.1.1.157). Catalysed by 3-hydroxybutyryl-CoA dehydrogenase: AURDEDRAFT_102750.
2-Oxoglutarate => 2-Hydroxyglutarate. 2-Hydroxyglutarate + FAD <=> 2-Oxoglutarate + FADH2 (R03534, EC 1.1.99.2). Catalysed by 2-hydroxyglutarate dehydrogenase: AURDEDRAFT_133588.

Modules complete in this genome:
GABA (gamma-Aminobutyrate) shunt (M00027)
